Organism: Columbina picui. Proteins placed by automatic annotation (unreviewed entries).

Sub-pathway: dimethylallyl diphosphate from isopentenyl diphosphate
Step 1 of 1: isopentenyl-diphosphate Delta-isomerase (EC 5.3.3.2). Genes: Idi1 (COLPIC_R12455, A0A7K4RK26)
  isopentenyl diphosphate = dimethylallyl diphosphate [RHEA:23284]

Pathway: dimethylallyl diphosphate biosynthesis (isoprenoid biosynthesis) in Columbina picui.
